Organism: Gossypium hirsutum
Source: MapMan bin assignment (PLAZA 5.0)

Genes assigned to this bin (4):
Gohir.A02G155100, Gohir.A03G065600, Gohir.D03G025600, Gohir.D03G092100

MapMan bin: Cell cycle organisation > cytokinesis > phragmoplast microtubule organization > microtubule plus-end-tracking protein (EB1)
Identifier: 13.4.3.1
Parent bin: Cell cycle organisation > cytokinesis > phragmoplast microtubule organization
